Pantothenate/CoA biosynthesis in Gracilinema caldarium DSM 7334

Genome GCF_000219725.1 (Spirochaetota); 3 of 13 orthologous groups present.

- PanE, Ketopantoate reductase (COG1893; EC 1.1.1.169): SPICA_RS14400 (WP_013970216.1, 321 aa)
  (R)-pantoate + NADP(+) = 2-dehydropantoate + NADPH + H(+)
- CoaD, Phosphopantetheine adenylyltransferase (COG0669; EC 2.7.7.3): SPICA_RS07155 (WP_041396535.1, 162 aa)
  (R)-4'-phosphopantetheine + ATP + H(+) = 3'-dephospho-CoA + diphosphate
- CoaE, Dephospho-CoA kinase (COG0237; EC 2.7.1.24): SPICA_RS02305 (WP_013967925.1, 221 aa)
  3'-dephospho-CoA + ATP = ADP + CoA + H(+)
Not found in this genome: PanB (COG0413), PanD (COG0853), GadA (COG0076), PanC (COG0414), aPPS (COG1701), CoaA (COG1072), PanK (COG5146), PoK (COG1829), CoaBC (COG0452), CAB4 (COG1019)
